Organism: Natrarchaeobaculum aegyptiacum. Proteins placed by automatic annotation (unreviewed entries).

Sub-pathway: 2-hydroxy-3-oxobutyl phosphate from D-ribulose 5-phosphate
Step 1 of 1: 3,4-dihydroxy-2-butanone-4-phosphate synthase (EC 4.1.99.12). Genes: B1756_12380 (A0A2Z2HW64)
  D-ribulose 5-phosphate = (2S)-2-hydroxy-3-oxobutyl phosphate + formate + H(+) [RHEA:18457]

Sub-pathway: riboflavin from 2-hydroxy-3-oxobutyl phosphate and 5-amino-6-(D-ribitylamino)uracil
Step 1 of 2: 6,7-dimethyl-8-ribityllumazine synthase (EC 2.5.1.78). Genes: ribH (B1756_15135, A0A2Z2HUR7)
  (2S)-2-hydroxy-3-oxobutyl phosphate + 5-amino-6-(D-ribitylamino)uracil = 6,7-dimethyl-8-(1-D-ribityl)lumazine + phosphate + 2 H2O + H(+) [RHEA:26152]

Not placed at a step:
Member: 2,5-diamino-6-(ribosylamino)-4(3H)-pyrimidinone 5'-phosphate reductase (EC 1.1.1.302). Genes: B1756_02275 (A0A2Z2HNY0)
  2,5-diamino-6-(1-D-ribitylamino)pyrimidin-4(3H)-one 5'-phosphate + NAD(+) = 2,5-diamino-6-(1-D-ribosylamino)pyrimidin-4(3H)-one 5'-phosphate + NADH + H(+) [RHEA:27274]
  2,5-diamino-6-(1-D-ribitylamino)pyrimidin-4(3H)-one 5'-phosphate + NADP(+) = 2,5-diamino-6-(1-D-ribosylamino)pyrimidin-4(3H)-one 5'-phosphate + NADPH + H(+) [RHEA:27278]

Pathway: riboflavin biosynthesis (cofactor biosynthesis) in Natrarchaeobaculum aegyptiacum.
